Exchange/demand reaction in Citrobacter koseri ATCC BAA 895
Subsystem of AGORA2 Citrobacter koseri ATCC BAA 895, a genome-scale metabolic model of Citrobacter koseri ATCC BAA 895, version 2.01. It holds 231 reactions and 103 genes.

reaction | equation | compartment | EC | gene rule | PMID
Demand for ATP, Cytosolic | ATP + H2O => ADP + H+ + phosphate | cytosol | - | - | -
DNA replication | => DNA replication | cytosol | - | 6666666.58943.peg.480 and 6666666.58943.peg.40 and 6666666.58943.peg.3847 and 6666666.58943.peg.2154 and 6666666.58943.peg.2740 and 6666666.58943.peg.3322 and 6666666.58943.peg.1685 and 6666666.58943.peg.3810 and 6666666.58943.peg.1177 and (6666666.58943.peg.254 or 6666666.58943.peg.43) and 6666666.58943.peg.2304 and 6666666.58943.peg.132 and 6666666.58943.peg.42 and 6666666.58943.peg.2636 and 6666666.58943.peg.332 and 6666666.58943.peg.3800 | -
Protein biosynthesis | => Protein biosynthesis | cytosol | - | 6666666.58943.peg.3656 and 6666666.58943.peg.4060 and 6666666.58943.peg.4059 and 6666666.58943.peg.4063 and 6666666.58943.peg.4073 and 6666666.58943.peg.3136 and (6666666.58943.peg.811 or 6666666.58943.peg.2258) and 6666666.58943.peg.4062 and 6666666.58943.peg.4071 and 6666666.58943.peg.4072 and (6666666.58943.peg.2319 or 6666666.58943.peg.2635) and 6666666.58943.peg.1837 and (6666666.58943.peg.821 or 6666666.58943.peg.1510) and (6666666.58943.peg.2997 or 6666666.58943.peg.4134) and 6666666.58943.peg.1505 and 6666666.58943.peg.4082 and 6666666.58943.peg.4067 and 6666666.58943.peg.2152 and 6666666.58943.peg.2756 and 6666666.58943.peg.3846 and 6666666.58943.peg.4053 and 6666666.58943.peg.1506 and 6666666.58943.peg.1428 and 6666666.58943.peg.2736 and 6666666.58943.peg.4057 and 6666666.58943.peg.4043 and 6666666.58943.peg.953 and 6666666.58943.peg.3988 and 6666666.58943.peg.4070 and 6666666.58943.peg.44 and 6666666.58943.peg.3987 and 6666666.58943.peg.2594 and 6666666.58943.peg.4385 and 6666666.58943.peg.1508 and 6666666.58943.peg.1507 and 6666666.58943.peg.1695 and 6666666.58943.peg.1871 and 6666666.58943.peg.4054 and 6666666.58943.peg.4074 and 6666666.58943.peg.4315 and 6666666.58943.peg.3138 and 6666666.58943.peg.4066 and 6666666.58943.peg.4065 and 6666666.58943.peg.2908 and 6666666.58943.peg.4083 and 6666666.58943.peg.590 and 6666666.58943.peg.4069 and 6666666.58943.peg.4064 and 6666666.58943.peg.4061 and 6666666.58943.peg.4058 and 6666666.58943.peg.230 and 6666666.58943.peg.3489 and 6666666.58943.peg.340 and 6666666.58943.peg.3057 and 6666666.58943.peg.2595 and 6666666.58943.peg.3932 and 6666666.58943.peg.4075 and 6666666.58943.peg.4068 and 6666666.58943.peg.2910 and 6666666.58943.peg.4314 and 6666666.58943.peg.4052 and 6666666.58943.peg.3135 and 6666666.58943.peg.2593 and 6666666.58943.peg.944 and 6666666.58943.peg.4076 and 6666666.58943.peg.3396 and (6666666.58943.peg.4055 or 6666666.58943.peg.2318) and 6666666.58943.peg.4384 and 6666666.58943.peg.3399 and 6666666.58943.peg.4050 and 6666666.58943.peg.3949 | -
RNA transcription | => RNA transcription | cytosol | - | 6666666.58943.peg.3829 and 6666666.58943.peg.3848 and 6666666.58943.peg.45 and 6666666.58943.peg.4051 and 6666666.58943.peg.3397 and 6666666.58943.peg.396 and 6666666.58943.peg.2591 and 6666666.58943.peg.184 and 6666666.58943.peg.2592 and 6666666.58943.peg.3936 | -
Boundary reactions, cytosol, leaves the system: 4-Hydroxy-benzyl alcohol; 5-deoxyribose; 5-Methylthio-D-ribose; S-Adenosyl-4-methylthio-2-oxobutanoate; glycolaldehyde; Hydroquinone; Sodium; Biotin; cardiolipin (tetratetradecanoyl, n-C14:0); cardiolipin (tetrahexadecanoyl, n-C16:0); cardiolipin (tetraoctadecanoyl, n-C18:0); cardiolipin (12-methyl-tetradecanoyl, anteiso-C15); cardiolipin (14-methyl-hexadecanoyl, anteiso-C17); cardiolipin (12-methyl-tridecanoyl, iso-C14); cardiolipin (13-methyl-tetradecanoyl, iso-C15); cardiolipin (14-methyl-pentadecanoyl, iso-C16); cardiolipin (15-methyl-hexadecanoyl, iso-C17); 5-Deoxyadenosine; KDO(2)-lipid IV(A) with laurate; [ThiS protein].
Boundary reactions, cytosol, both ways: 4,5-dihydroxy-2,3-pentanedione; Produced biomass; Sulfur; Thiocarboxy-[ThiS protein].
Boundary reactions, extracellular space, both ways: (S)-propane-1,2-diol; Propane-1,3-diol; 2-Dehydro-3-deoxy-D-gluconate; 2-Demethylmenaquinone 8; L-dopa; 4-Aminobutanoate; 4-hydroxyphenylacetate; 5-Aminosalicylic Acid (Mesalamine); 5-Methylthioadenosine; 7-Aminoclonazepam; L-cysteate(1-); Acetate; N-Acetyl-5-Aminosalicylic Acid; Acetoacetate; Acetaldehyde; N-acetyl-D-glucosamine; N-Acetylisoniazid; cis-Aconitate; Adenine; Adenosine; Adenosylcobalamin; 2-Oxoglutarate; D-alanine; L-alanine; L-alanyl-L-aspartate; L-alanyl-L-glutamine; L-alanyl-L-glutamate; L-alanylglycine; L-alanyl-L-histidine; L-alanyl-L-leucine; L-alanyl-L-threonine; 7-Amino Nitrozepam; L-arabinose; Arbutin; L-arginine; L-aspartate; Butyrate; butanesulfonate; calcium(2+); Cob(I)alamin; Cob(II)alamin; Cadmium; cellobiose; L-cysteinylglycine; Chloramphenicol; Choline; Citrate; Chloride; Carbon dioxide; Co2+; L-Carnitine; crotonobetaine; Cu2+; Cytidine; Clonazepam; 2-deoxyadenosine; Deoxycytidine; Gemcitabine; 2,2-Difluorodeoxyuridine; Deoxyguanosine; Deoxyinosine; Dimethyl sulfide; Dimethyl sulfoxide; Dopamine; 2-deoxy-D-ribose; Deoxyuridine; Ethanolamine; ethanesulfonate; Ethanol; Fe2+; Fe3+; Ferrichrome; Formate; D-Fructose; L-Fucose 1-phosphate; L-fucose; Fumarate; D-Glucose 6-phosphate; D-Galactose; D-Galactarate; galactitol; D-Galacturonate; D-Glucosamine; gamma-butyrobetaine; D-glucose; D-gluconate; D-glucarate(2-); D-glucuronate; L-glutamine; L-glutamate; Glycine; Glycyl-L-asparagine; Glycyl-L-aspartate; glycine betaine; Glycerol; Glycerol 3-phosphate; Gly-Cys; Glycyl-L-glutamine; Glycyl-L-glutamate; Glycylleucine; Glycyl-L-methionine; Glycylphenylalanine; Glycylproline; Glycyl-L-tyrosine; Guanosine; proton; Water; Hydrogen sulfide; Hexadecanoate (n-C16:0); hexanesulfonate; Hg2+; L-histidine; Hypoxanthine; L-isoleucine; Indole; myo-inositol; Inosine; Isethionic acid; Isoniazid; potassium; D-lactate; L-lactate; Lactulose; L-leucine; L-lysine; L-malate; Maltose; Maltohexaose; maltotriose; D-Mannose; D-Mannose 6-phosphate; methanol; D-Methionine; L-methionine; L-methionyl-L-alanine; L-Methionine Sulfoxide; magnesium; Mn2+; D-Mannitol; 3-(n-Morpholino)Propanesulfonic Acid; Menaquinone 8; methanesulfonate; Sodium; Nicotinate; Nicotinamide; Nitrosochloramphenicol; Ammonium; NMN; Nitrite; Nitrate.
Boundary reactions, extracellular space, both ways: Nitrazepam, Benzalin, Neozepam; O2; octadecanoate (n-C18:0); Ornithine; Lead; p-Cresol; L-phenylalanine; hydrogenphosphate; Pimelate; (R)-Pantothenate; Propionate; Diphosphate; Phenylpropanoate; L-proline; Putrescine; Pyridoxamine; Pyridoxal; Pyridoxine; Pyruvate; R406; R788 (Fostamatinib); D-ribose; L-Rhamnose; Salicin; D-glucitol; selenate; selenite; D-serine; L-serine; sulfate; Spermidine; Succinate; Sucrose; sulfoacetate; Taurine; Thiamin; L-threonine; Thymidine; trimethylamine; Trimethylamine N-oxide; Trehalose; L-tryptophan; thiosulfate(2-); tetradecanoate (n-C14:0); L-tyrosine; uracil; Urea; Uridine; L-valine; Xanthine; xanthosine; aldehydo-D-xylose; Zinc.